UDP-alpha-D-glucuronate biosynthesis in Streptococcus pneumoniae D39

Class: Nucleotide-sugar biosynthesis. Proteins placed by automatic annotation (unreviewed entries).

Sub-pathway: UDP-alpha-D-glucuronate from UDP-alpha-D-glucose
Step 1 of 1: UDP-glucose 6-dehydrogenase (EC 1.1.1.22). Genes: cps2K (SPD_0326, Q9ZIH8), SPD_0143 (A0A0H2ZLQ4)
  UDP-alpha-D-glucose + 2 NAD(+) + H2O = UDP-alpha-D-glucuronate + 2 NADH + 3 H(+) [RHEA:23596]
